# Ascorbate and aldarate metabolism - Chitinophaga pendula
KEGG pathway chf00053
Organism: Chitinophaga pendula (Prokaryotes > Bacteria > Bacteroidota > Chitinophaga)
Projected from a reference pathway through KEGG orthologs, so not all of it need apply to this organism.
Only part of this genome's gene assignments is listed here.
Class: Metabolism > Carbohydrate metabolism

Reactions
* UDP-glucose => UDP-glucuronate. UDP-glucose + H2O + 2 NAD+ <=> UDP-glucuronate + 2 NADH + 2 H+ (R00286, EC 1.1.1.22). Catalysed by UDPglucose 6-dehydrogenase: KTO58_19480.
* myo-Inositol => D-Glucuronate. myo-Inositol + Oxygen <=> D-Glucuronate + H2O (R01184, EC 1.13.99.1). Catalysed by inositol oxygenase: KTO58_12540.
* D-Glucuronolactone <=> D-Glucarate. D-Glucuronolactone + NAD+ + 2 H2O <=> D-Glucarate + NADH + H+ (R02957, EC 1.2.1.3). Catalysed by aldehyde dehydrogenase (NAD+): KTO58_25580, KTO58_27725.
* 2,5-Dioxopentanoate <=> 2-Oxoglutarate. 2,5-Dioxopentanoate + NADP+ + H2O <=> 2-Oxoglutarate + NADPH + H+ (R00264, EC 1.2.1.26, 1.2.1.3). Catalysed by aldehyde dehydrogenase (NAD+): KTO58_25580, KTO58_27725; 2,5-dioxopentanoate dehydrogenase: KTO58_02735.
* L-Arabinonate <=> 2-Dehydro-3-deoxy-L-arabinonate. L-Arabinonate <=> 2-Dehydro-3-deoxy-L-arabinonate + H2O (R02522, EC 4.2.1.25). Catalysed by L-arabonate dehydrase: KTO58_14245.
* 3-Dehydro-L-gulonate <=> (4R,5S)-4,5,6-Trihydroxy-2,3-dioxohexanoate. 3-Dehydro-L-gulonate + NAD+ <=> (4R,5S)-4,5,6-Trihydroxy-2,3-dioxohexanoate + NADH + H+ (R02637, EC 1.1.1.130). Catalysed by 3-dehydro-L-gulonate 2-dehydrogenase: yiaK (KTO58_24915).
* 3-Dehydro-L-gulonate <=> (4R,5S)-4,5,6-Trihydroxy-2,3-dioxohexanoate. 3-Dehydro-L-gulonate + NADP+ <=> (4R,5S)-4,5,6-Trihydroxy-2,3-dioxohexanoate + NADPH + H+ (R02639, EC 1.1.1.130). Catalysed by 3-dehydro-L-gulonate 2-dehydrogenase: yiaK.
